MapMan bin: Cellular respiration > oxidative phosphorylation > NADH dehydrogenase complex > non-core modules > component NduFS5
Species: Tripterygium wilfordii
Database: MapMan bin assignment (PLAZA 5.0)
Identifier: 2.4.1.4.4
Parent bin: Cellular respiration > oxidative phosphorylation > NADH dehydrogenase complex > non-core modules

Genes assigned to this bin (2):
- TWI14G1007
- TWI23G0618
